A KEGG organism pathway
Organism: Limnoglobus roseus (Prokaryotes > Bacteria > Planctomycetota > Limnoglobus)
Projected from a reference pathway through KEGG orthologs, so not all of it need apply to this organism.

[Reaction sequence 1]
1. D-Glucose 1-phosphate => dTDP-glucose. dTTP + D-Glucose 1-phosphate <=> Diphosphate + dTDP-glucose (R02328, EC 2.7.7.24). Catalysed by glucose-1-phosphate thymidylyltransferase: PX52LOC_03223.
2. dTDP-glucose => dTDP-4-oxo-6-deoxy-D-glucose. dTDP-glucose <=> dTDP-4-oxo-6-deoxy-D-glucose + H2O (R06513, EC 4.2.1.46). Catalysed by dTDP-glucose 4,6-dehydratase: rfbB (PX52LOC_03224), PX52LOC_08176.
3. dTDP-4-oxo-6-deoxy-D-glucose <=> dTDP-4-dehydro-beta-L-rhamnose (R06514, EC 5.1.3.13). Catalysed by dTDP-4-dehydrorhamnose 3,5-epimerase: PX52LOC_02956.
4. dTDP-4-dehydro-beta-L-rhamnose => dTDP-L-rhamnose. dTDP-L-rhamnose + NADP+ <=> dTDP-4-dehydro-beta-L-rhamnose + NADPH + H+ (R02777, EC 1.1.1.133). Catalysed by dTDP-4-dehydrorhamnose reductase: PX52LOC_06857, PX52LOC_02437.

Name of this pathway: Polyketide sugar unit biosynthesis - Limnoglobus roseus
KEGG pathway lrs00523
Class: Metabolism > Metabolism of terpenoids and polyketides

[Modules complete in this genome]
  dTDP-L-Rha biosynthesis, Glc-1P => dTDP-L-Rha (M00793)
